Carbohydrate-active enzymes of one genome, by CAZy family (locus or protein name [GenBank protein]).
Glycoside Hydrolases (GH) in 2 proteins; GlycosylTransferases (GT) in 3 proteins

GH23 (1): BKM88_04240 [AXW85276.1]
GHnc (1): BKM88_01520 [AXW84834.1]
GT28 (1): BKM88_01770 [AXW84877.1]
GT119 (2): BKM88_00020 [AXW84608.1]; BKM88_04925 [AXW85388.1]

This is Anaplasma marginale Jaboticabal.